L-methionine biosynthesis via de novo pathway in Legionella steelei

Class: Amino-acid biosynthesis. Proteins placed by automatic annotation (unreviewed entries).

Sub-pathway: L-homoserine from L-aspartate
Step 2 of 3: aspartate-semialdehyde dehydrogenase (EC 1.2.1.11). Genes: asd_2 (Lste_3026, A0A0W0ZCN9)
  L-aspartate 4-semialdehyde + phosphate + NADP(+) = 4-phospho-L-aspartate + NADPH + H(+) [RHEA:24284]

Not placed at a step:
Other members. Genes: lysAC_2 (Lste_3520, A0A0W0ZDS6)
